Organism: Paraglaciecola mesophila. Proteins placed by automatic annotation (unreviewed entries).

Member: chorismate lyase (EC 4.1.3.40). Genes: ubiC (FX988_02546, A0A857JP10)
  chorismate = 4-hydroxybenzoate + pyruvate [RHEA:16505]
Member: 4-hydroxybenzoate polyprenyltransferase (EC 2.5.1.39). Genes: ubiA (FX988_02545, A0A857JK54)
  all-trans-octaprenyl diphosphate + 4-hydroxybenzoate = 4-hydroxy-3-(all-trans-octaprenyl)benzoate + diphosphate [RHEA:27782]
Member: 2-methoxy-6-polyprenyl-1,4-benzoquinol methylase (EC 2.1.1.201); demethylmenaquinone methyltransferase (EC 2.1.1.163). Genes: ubiE (FX988_02837, A0A857JKJ4)
  a 2-methoxy-6-(all-trans-polyprenyl)benzene-1,4-diol + S-adenosyl-L-methionine = a 5-methoxy-2-methyl-3-(all-trans-polyprenyl)benzene-1,4-diol + S-adenosyl-L-homocysteine + H(+) [RHEA:28286]
  a 2-demethylmenaquinol + S-adenosyl-L-methionine = a menaquinol + S-adenosyl-L-homocysteine + H(+) [RHEA:42640]
Member: 3-demethylubiquinol 3-O-methyltransferase (EC 2.1.1.64); 2-polyprenyl-6-hydroxyphenol methylase (EC 2.1.1.222). Genes: ubiG (FX988_00825, A0A857JG07)
  a 3-demethylubiquinol + S-adenosyl-L-methionine = a ubiquinol + S-adenosyl-L-homocysteine + H(+) [RHEA:44380]
  a 3-(all-trans-polyprenyl)benzene-1,2-diol + S-adenosyl-L-methionine = a 2-methoxy-6-(all-trans-polyprenyl)phenol + S-adenosyl-L-homocysteine + H(+) [RHEA:31411]
Other members. Genes: FX988_00005 (A0A857JEY3), ubiJ (FX988_02836, A0A857JMM8), ubiK (FX988_02543, A0A857JMQ8), ubiB (FX988_02835, A0A857JNQ3), FX988_03439 (A0A857JPW9)

Pathway: ubiquinone biosynthesis (cofactor biosynthesis) in Paraglaciecola mesophila.
